Pathway: Valine, leucine and isoleucine degradation - Sphaerotilus sulfidivorans
KEGG pathway snn00280
Organism: Sphaerotilus sulfidivorans (Prokaryotes > Bacteria > Betaproteobacteria > Sphaerotilus)
Genes are placed on KEGG's reference pathway by orthology. The organism may not use every step.
Class: Metabolism > Amino acid metabolism

## Leucine degradation, leucine => acetoacetate + acetyl-CoA (module M00036, partly present)
1. L-Leucine <=> 4-Methyl-2-oxopentanoate. L-Leucine + 2-Oxoglutarate <=> 4-Methyl-2-oxopentanoate + L-Glutamate (R01090, EC 2.6.1.42). Catalysed by branched-chain amino acid aminotransferase: EWH46_12590.
2. 4-Methyl-2-oxopentanoate + Enzyme N6-(lipoyl)lysine => [Dihydrolipoyllysine-residue (2-methylpropanoyl)transferase] S-(3-methylbutanoyl)dihydrolipoyllysine. Reaction R07601 then R07602. No gene is listed for this step.
3. [Dihydrolipoyllysine-residue (2-methylpropanoyl)transferase] S-(3-methylbutanoyl)dihydrolipoyllysine => 3-Methylbutanoyl-CoA + Enzyme N6-(dihydrolipoyl)lysine. Reaction R04097. No gene is listed for this step.
4. Enzyme N6-(dihydrolipoyl)lysine => Enzyme N6-(lipoyl)lysine. Enzyme N6-(dihydrolipoyl)lysine + NAD+ <=> Enzyme N6-(lipoyl)lysine + NADH + H+ (R07618, EC 1.8.1.4). Catalysed by dihydrolipoyl dehydrogenase: lpdA (EWH46_06700), lpdA (EWH46_11705).
5. From the product of step 3: 3-Methylbutanoyl-CoA => 3-Methylcrotonyl-CoA. 3-Methylbutanoyl-CoA + FAD <=> 3-Methylcrotonyl-CoA + FADH2 (R04095, EC 1.3.8.4, 1.3.8.7). Catalysed by acyl-CoA dehydrogenase: EWH46_08485; isovaleryl-CoA dehydrogenase: EWH46_09900.
6. 3-Methylcrotonyl-CoA => 3-Methylglutaconyl-CoA. ATP + 3-Methylcrotonyl-CoA + HCO3- <=> ADP + Orthophosphate + 3-Methylglutaconyl-CoA (R04138, EC 6.4.1.4). Catalysed by 3-methylcrotonyl-CoA carboxylase alpha subunit: EWH46_09885; 3-methylcrotonyl-CoA carboxylase beta subunit: EWH46_09895.
7. 3-Methylglutaconyl-CoA <=> (S)-3-Hydroxy-3-methylglutaryl-CoA. (S)-3-Hydroxy-3-methylglutaryl-CoA <=> 3-Methylglutaconyl-CoA + H2O (R02085, EC 4.2.1.18). Catalysed by methylglutaconyl-CoA hydratase: EWH46_09890, EWH46_00470.
8. (S)-3-Hydroxy-3-methylglutaryl-CoA => Acetoacetate. (S)-3-Hydroxy-3-methylglutaryl-CoA <=> Acetyl-CoA + Acetoacetate (R01360, EC 4.1.3.4). Catalysed by hydroxymethylglutaryl-CoA lyase: EWH46_10015, EWH46_09880.

## Propanoyl-CoA metabolism, propanoyl-CoA => succinyl-CoA (module M00741, partly present)
1. Propanoyl-CoA => (S)-Methylmalonyl-CoA. ATP + Propanoyl-CoA + HCO3- <=> ADP + Orthophosphate + (S)-Methylmalonyl-CoA (R01859, EC 6.4.1.3). Catalysed by propionyl-CoA carboxylase alpha subunit: EWH46_11625; propionyl-CoA carboxylase beta subunit: EWH46_11630.
2. (S)-Methylmalonyl-CoA <=> (R)-Methylmalonyl-CoA. Reaction R02765. No gene is listed for this step.
3. (R)-Methylmalonyl-CoA <=> Succinyl-CoA (R00833, EC 5.4.99.2). Catalysed by methylmalonyl-CoA mutase: EWH46_11645.

## Further reactions
(S)-2-Methylbutanoyl-CoA => 2-Methylbut-2-enoyl-CoA. (S)-2-Methylbutanoyl-CoA + Acceptor <=> 2-Methylbut-2-enoyl-CoA + Reduced acceptor (R03172, EC 1.3.8.1, 1.3.8.7). Catalysed by butyryl-CoA dehydrogenase: EWH46_17945; acyl-CoA dehydrogenase: EWH46_08485.
2-Methylbut-2-enoyl-CoA => (2S,3S)-3-Hydroxy-2-methylbutanoyl-CoA. (2S,3S)-3-Hydroxy-2-methylbutanoyl-CoA <=> 2-Methylbut-2-enoyl-CoA + H2O (R04204, EC 4.2.1.17). Catalysed by enoyl-CoA hydratase: EWH46_01130, EWH46_19535.
2-Methylacetoacetyl-CoA => Propanoyl-CoA + Acetyl-CoA. Propanoyl-CoA + Acetyl-CoA <=> CoA + 2-Methylacetoacetyl-CoA (R00927, EC 2.3.1.16). Catalysed by acetyl-CoA acyltransferase: EWH46_14940.
Acetyl-CoA <=> Acetoacetyl-CoA. 2 Acetyl-CoA <=> CoA + Acetoacetyl-CoA (R00238, EC 2.3.1.16, 2.3.1.9). Catalysed by acetyl-CoA C-acetyltransferase: EWH46_09035, EWH46_09590, EWH46_10685, EWH46_17955, EWH46_01660; acetyl-CoA acyltransferase: EWH46_14940.
2-Methylpropanoyl-CoA => 2-Methylprop-2-enoyl-CoA. 2-Methylpropanoyl-CoA + Acceptor <=> 2-Methylprop-2-enoyl-CoA + Reduced acceptor (R02661, EC 1.3.8.1, 1.3.8.7). Catalysed by butyryl-CoA dehydrogenase: EWH46_17945; acyl-CoA dehydrogenase: EWH46_08485.
2-Methylprop-2-enoyl-CoA => (S)-3-Hydroxyisobutyryl-CoA. 2-Methylprop-2-enoyl-CoA + H2O <=> (S)-3-Hydroxyisobutyryl-CoA (R04224, EC 4.2.1.17). Catalysed by enoyl-CoA hydratase: EWH46_01130, EWH46_19535.
(S)-3-Hydroxyisobutyrate <=> (S)-Methylmalonate semialdehyde. (S)-3-Hydroxyisobutyrate + NAD+ <=> (S)-Methylmalonate semialdehyde + NADH + H+ (R05066, EC 1.1.1.31). Catalysed by 3-hydroxyisobutyrate dehydrogenase: EWH46_11795.
Methylmalonate => (R)-Methylmalonyl-CoA. Methylmalonate + CoA + ATP <=> (R)-Methylmalonyl-CoA + AMP + Diphosphate (R03383, EC 6.2.1.-). Catalysed by malonyl-CoA/methylmalonyl-CoA synthetase: EWH46_04650.
3-Methylcrotonyl-CoA <=> 3-Hydroxyisovaleryl-CoA. 3-Hydroxyisovaleryl-CoA <=> 3-Methylcrotonyl-CoA + H2O (R04137, EC 4.2.1.17). Catalysed by enoyl-CoA hydratase: EWH46_01130, EWH46_19535.
Acetoacetate <=> Acetoacetyl-CoA. Succinyl-CoA + Acetoacetate <=> Succinate + Acetoacetyl-CoA (R00410, EC 2.8.3.5). Catalysed by 3-oxoacid CoA-transferase subunit A: EWH46_08840; 3-oxoacid CoA-transferase subunit B: EWH46_08835.
Acetoacetate => Acetoacetyl-CoA. ATP + Acetoacetate + CoA <=> AMP + Diphosphate + Acetoacetyl-CoA (R01357, EC 6.2.1.16). Catalysed by acetoacetyl-CoA synthetase: EWH46_01260.
L-Valine <=> 3-Methyl-2-oxobutanoic acid. L-Valine + 2-Oxoglutarate <=> 3-Methyl-2-oxobutanoic acid + L-Glutamate (R01214, EC 2.6.1.42). Catalysed by branched-chain amino acid aminotransferase: EWH46_12590.
2-Methyl-3-oxopropanoate => Propanoyl-CoA. 2-Methyl-3-oxopropanoate + CoA + NAD+ <=> Propanoyl-CoA + CO2 + NADH + H+ (R00922, EC 1.2.1.27). Catalysed by malonate-semialdehyde dehydrogenase (acetylating) / methylmalonate-semialdehyde dehydrogenase: EWH46_12770.
L-Isoleucine <=> (S)-3-Methyl-2-oxopentanoic acid. L-Isoleucine + 2-Oxoglutarate <=> (S)-3-Methyl-2-oxopentanoic acid + L-Glutamate (R02199, EC 2.6.1.42). Catalysed by branched-chain amino acid aminotransferase: EWH46_12590.
L-3-Aminoisobutanoate <=> (S)-Methylmalonate semialdehyde. L-Alanine + (S)-Methylmalonate semialdehyde <=> Pyruvate + L-3-Aminoisobutanoate (R04187, EC 2.6.1.18). Catalysed by beta-alanine--pyruvate transaminase: EWH46_00810.
